Organism: Rattus norvegicus

Inferred computationally, by protein orthology, from the curated human pathway; names of forms and residue numbers follow that pathway's proteins.

Steps, following the curated links (steps without a link are placed after those that make their inputs):

1. GTSE1 binds PLK1
Reaction: p-T210-PLK1 (Plk1) + GTSE1 → GTSE1:p-T210-PLK1
Location: cytosol
Where:
  p-T210-PLK1 (Plk1): with O-phospho-L-threonine at 210
  GTSE1:p-T210-PLK1 = complex of p-T210-PLK1 (Plk1), GTSE1
PMID: 20577264
Followed by: step 2

2. PLK1 phosphorylates GTSE1
Reaction: ATP + GTSE1:p-T210-PLK1 → p-T210-PLK1 (Plk1) + phospho-Gtse1 {O-phospho-L-serine at 435} + ADP
Location: cytosol
Catalysed by: GTSE1:p-T210-PLK1, protein serine/threonine kinase activity (active unit: p-T210-PLK1 (Plk1)) (EC 2.7.11.-)
PMID: 20577264
Followed by: step 3

3. GTSE1 translocates to the nucleus
Reaction: phospho-Gtse1 {O-phospho-L-serine at 435} [cytosol] → phospho-Gtse1 {O-phospho-L-serine at 435} [nucleoplasm]
PMID: 20577264
Followed by: step 4

4. GTSE1 binds TP53
Reaction: phospho-Gtse1 {O-phospho-L-serine at 435} + PolyUb-TP53 Tetramer → p-S435-GTSE1:PolyUb-TP53 Tetramer
Location: nucleoplasm
Where:
  PolyUb-TP53 Tetramer = complex of 4 PolyUb-TP53 (Tp53)
  PolyUb-TP53 (Tp53): with ubiquitinylated lysine
  p-S435-GTSE1:PolyUb-TP53 Tetramer = complex of phospho-Gtse1 {O-phospho-L-serine at 435}, PolyUb-TP53 Tetramer
PMID: 14707141, 12750368
Follows, from another pathway: MDM2 ubiquitinates TP53
Followed by: step 5

5. GTSE1 promotes translocation of TP53 to the cytosol
Reaction: p-S435-GTSE1:PolyUb-TP53 Tetramer [nucleoplasm] → p-S435-GTSE1:PolyUb-TP53 Tetramer [cytosol]
PMID: 14707141
Followed by: step 6

6. GTSE1 facilitates proteasome-mediated degradation of TP53
Reaction: p-S435-GTSE1:PolyUb-TP53 Tetramer → ubiquitin + phospho-Gtse1 {O-phospho-L-serine at 435}
Location: cytosol
Catalysed by: 26S proteasome, endopeptidase activity
Where:
  ubiquitin = any of Uba52(1-76), Ubc(1-76), UBB(1-76), Rps27a(1-76)
  26S proteasome = complex of 20S core particle, 19S regulatory particle
  20S core particle = complex of 2 20S CP outer ring, 2 20S CP inner ring
  20S CP outer ring = complex of PSMA2, PSMA4, PSMA3, PSMA5, PSMA7, PSMA6, PSMA1
  20S CP inner ring = complex of PSMB2, PSMB4, PSMB1, Homologues of PSMB6, PSMB3, PSMB5, PSMB7
  Homologues of PSMB6 = any of Psmb6l1(35-239), PSMB6
  19S regulatory particle = complex of 19S RP base, 19S RP lid
  19S RP base = complex of PSMC2:PSMC1:PSMD2, ADRM1, PSMC4:PSMC5, PSMC3:PSMC6, PSMD1
  PSMC2:PSMC1:PSMD2 = complex of PSMC2:PSMC1, PSMD2
  PSMC2:PSMC1 = complex of PSMC1, PSMC2
  PSMC4:PSMC5 = complex of PSMC5, PSMC4
  PSMC3:PSMC6 = complex of PSMC3, Ghost homologue of PSMC6
  19S RP lid = complex of PSMD8, 19S RP lid particle 2
  19S RP lid particle 2 = complex of 19S RP Lid Module 1, 19S RP lid particle 3
  19S RP Lid Module 1 = complex of PSMD11, PSMD7:PSMD12:PSMD13:PSMD14
  PSMD7:PSMD12:PSMD13:PSMD14 = complex of PSMD12, PSMD13, Q4V8E2, PSMD7
  19S RP lid particle 3 = complex of A0A8I5ZNE7, Ghost homologue of SEM1, PSMD6
PMID: 14707141, 12750368

7. GTSE1 binds MAPRE1 (EB1) at microtubule plus ends
Reaction: MAPRE1:microtubule plus end + GTSE1 → GTSE1:MAPRE1:microtubule plus end
Location: cytosol
Where:
  MAPRE1:microtubule plus end = complex of MAPRE1 homodimer, Microtubule
  MAPRE1 homodimer = complex of 2 MAPRE1
  Microtubule = complex of 13 Microtubule protofilament
  GTSE1:MAPRE1:microtubule plus end = complex of MAPRE1:microtubule plus end, GTSE1
PMID: 23236459
Followed by: step 8

8. Mitotic phosphorylation-induced dissociation of GTSE1 from microtubule plus ends
Reaction: 2 ATP + GTSE1:MAPRE1:microtubule plus end → MAPRE1:microtubule plus end + phospho-Gtse1 {O-phospho-L-threonine at 513, O-phospho-L-threonine at 526} + 2 ADP
Location: cytosol
Catalysed by: Mitotic kinase, protein serine/threonine kinase activity (EC 2.7.11.-)
Where:
  Mitotic kinase = any of CCNB1,CCNB2:p-T161-CDK1
  CCNB1,CCNB2:p-T161-CDK1 = any of CCNB1:p-T161-CDK1, CCNB2:p-T161-CDK1
  CCNB1:p-T161-CDK1 = complex of p-T161-CDK1 (Cdk1), CCNB1
  p-T161-CDK1 (Cdk1): with O-phospho-L-threonine at 161
  CCNB2:p-T161-CDK1 = complex of p-T161-CDK1 (Cdk1), Homologues of CCNB2
  Homologues of CCNB2 = any of Ccnb2-ps2, CCNB2
PMID: 23236459
Follows, from another pathway: Dephosphorylation of cytoplasmic Cyclin B1/B2:phospho-Cdc2 (Thr 14, Tyr 15) complexes by CDC25B

9. GTSE1 binds CDKN1A
Reaction: A0A8I5ZZ18 + FKBPL + HSP90 dimer + GTSE1 → GTSE1:CDKN1A:FKBPL:HSP90
Location: cytosol
Where:
  HSP90 dimer = any of HSP90, HSP90-beta dimer
  HSP90 = complex of 2 Hsp90aa1(2-732)
  HSP90-beta dimer = complex of 2 Hsp90ab1(2-724)
  GTSE1:CDKN1A:FKBPL:HSP90 = complex of A0A8I5ZZ18, FKBPL, HSP90 dimer, GTSE1
PMID: 9844631, 20018861, 15664193

10. GTSE1 binds microtubule lattice in interphase cells
Reaction: GTSE1 + Microtubule → GTSE1:microtubule
Location: cytosol
Where:
  GTSE1:microtubule = complex of GTSE1, Microtubule
PMID: 23236459

Members (47): A0A8I5ZNE7, A0A8I5ZZ18, Adrm1, Ccnb1, Ccnb2, Ccnb2-ps2, Cdk1, Fkbpl, Gtse1, Hsp90aa1, Hsp90ab1, Mapre1, Plk1, Psma1, Psma2, Psma3, Psma4, Psma5, Psma6, Psma7, Psmb1, Psmb2, Psmb3, Psmb4, Psmb5, Psmb6, Psmb6l1, Psmb7, Psmc1, Psmc2, Psmc3, Psmc4, Psmc5, Psmd1, Psmd11, Psmd12, Psmd13, Psmd2, Psmd6, Psmd7, Psmd8, Q4V8E2, Rps27a, Tp53, Uba52, Ubb, Ubc

Pathway: The role of GTSE1 in G2/M progression after G2 checkpoint
Reactome R-RNO-8852276; GO: regulation of cell cycle G2/M phase transition (GO:1902749)

Parent pathway: G2/M Transition

PMID: 14707141, 20018861, 23236459, 10984615, 9724637, 20577264, 12750368